Organism: Certhia familiaris. Proteins placed by automatic annotation (unreviewed entries).

Member: protein xylosyltransferase (EC 2.4.2.26). Genes: Xylt2 (CERFAM_R00231, A0A851RVK8), Xylt1 (CERFAM_R05806, A0A851SJX3)
  L-seryl-[protein] + UDP-alpha-D-xylose = 3-O-(beta-D-xylosyl)-L-seryl-[protein] + UDP + H(+) [RHEA:50192]

Pathway: chondroitin sulfate biosynthesis (glycan metabolism) in Certhia familiaris.
